A KEGG organism pathway
Organism: Manis javanica (Malayan pangolin) (Eukaryotes > Animals > Mammals > Pholidota)
Projected from a reference pathway through KEGG orthologs, so not all of it need apply to this organism.

## Interactions and regulation (reference wiring, genes placed by orthology)
- ERBB2 activates GRB2.
- ERBB2 binds CD44.
- CD44 activates VAV2/VAV1/VAV3.
- CD44 binds Hyaluronic acid.
- VAV2/VAV1/VAV3 activates RAC1.
- GRB2 indirectly activates HRAS group (HRAS, KRAS, NRAS, RRAS, RRAS2, MRAS, 118967667 [HRAS]).
- HRAS group activates BRAF group (BRAF, RAF1, ARAF, 108394305 [BRAF]).
- BRAF group activates MAP2K1/MAP2K2 by phosphorylation.
- MAP2K1/MAP2K2 activates MAPK3/MAPK1 by phosphorylation.
- SRC activates HCLS1 by phosphorylation.
- COL1A2/COL1A1 activates ITGA2/ITGB1/118970953 [ITGB1].
- VTN activates ITGAV/ITGB3.
- VTN binds Heparan sulfate.
- Heparan sulfate binds ITGA2/ITGB1/118970953 [ITGB1].
- MAPK3/MAPK1 indirectly induces expression of MMP9, PLAU and PLAUR.
- CD44 binds CDC42 and IQGAP1.
- IQGAP1 activates MAPK3/MAPK1.
- MAPK3/MAPK1 phosphorylates ELK1 and ESR1.
- ESR1 induces expression of CCND1.
- ELK1 induces expression of CCND1.
- CDC42 activates PAK1.
- PAK1 binds FLNA/118967041 [FLNA] and TIAM1.
- TIAM1 activates RAC1.
- RAC1 acts indirectly on PAK1.
- The complex of CDC42 + IQGAP1 binds ACTB/ACTG1.
- FN1 binds Heparan sulfate.
- FN1 activates ITGAV/ITGB5.
- WNT1 activates FZD2 group (FZD2, FZD3, FZD4, FZD5, FZD8, FZD6, FZD7, FZD1, FZD9, FZD10, 108384294 [FZD1_7]).
- FZD2 group indirectly activates CTNNB1.
- Binding domain for HGF in heparin/heparan sulfate binds HGF.
- HGF activates MET.
- MET activates GAB1 and GRB2.
- BRAF group indirectly activates MAPK3/MAPK1 by phosphorylation.
- GAB1 activates PIK3CA group (PIK3CA, PIK3CD, PIK3CB, PIK3R2, PIK3R1, PIK3R3).
- PIK3CA group indirectly activates AKT1/AKT2/AKT3 by phosphorylation.
- CD44 activates TIAM1, ARHGEF1 and ARHGEF12.
- ARHGEF12 activates RHOA.
- RHOA activates PLCE1.
- PLCE1 acts indirectly on ITPR1/ITPR2/ITPR3.
- ITPR1/ITPR2/ITPR3 indirectly activates CAMK2A group (CAMK2A, CAMK2B, CAMK2G, CAMK2D).
- CAMK2A group phosphorylates FLNA/118967041 [FLNA].
- ARHGEF1 binds RHOA.
- RHOA binds ROCK1/ROCK2.
- ROCK1/ROCK2 acts indirectly on ANK2/ANK3.
- ROCK1/ROCK2 activates GAB1, SLC9A1 and PPP1CB group (PPP1CB, PPP1CA, PPP1CC, PPP1R12A, PPP1R12C) by phosphorylation.
- ANK2/ANK3 binds TIAM1.
- FN1 activates ITGA5/ITGB1/118970953 [ITGB1] and SDC2.
- SDC2 activates EZR, RDX/108404241 [RDX] and MSN.
- EZR activates ACTB/ACTG1.
- MSN activates ACTB/ACTG1.
- RDX/108404241 [RDX] activates ACTB/ACTG1.
- CD44 binds ANK2/ANK3.
- ANK2/ANK3 activates ITPR1/ITPR2/ITPR3.
- CD44 binds NANOG and TWIST2/TWIST1.
- NANOG binds the complex of DDX5 + DROSHA and STAT3.
- FGFR1 activates FRS2 and PLCG1/PLCG2.
- PLCG1/PLCG2 indirectly activates PRKCA/PRKCB/PRKCG.
- FRS2 indirectly activates the complex of GRB2 + 108405695 [PTPN11].
- The complex of GRB2 + 108405695 [PTPN11] activates SOS2/SOS1.
- SOS2/SOS1 activates HRAS group.
- HRAS group indirectly activates MAPK3/MAPK1 by phosphorylation.
- FN1 binds Binding domain for FGF2 in heparin/heparan sulfate.
- FN1 activates SDC4/118970218 [SDC4].
- ITGA5/ITGB1/118970953 [ITGB1] activates SRC.
- SRC activates PTK2.
- SDC4/118970218 [SDC4] activates PRKCA, NUDT16L1/118971740 [NUDT16L1], PXN and PTK2.
- The complex of EGFR + CAV1 group (CAV1, CAV2, CAV3, 118973391 [CAV2]) acts indirectly on CD63.
- Binding domain for FGF2 in heparin/heparan sulfate binds HBEGF.
- HBEGF activates EGFR.
- EGFR indirectly activates MAPK3/MAPK1 by phosphorylation.
- GPC1 activates HBEGF.
- FGFR1 indirectly activates MAPK3/MAPK1 by phosphorylation.
- DCN binds IGF1, EGFR, the complex of TLR2 + TLR4, ERBB2/ERBB3/ERBB4 and MET.
- DCN inhibits TGFB1.
- IGF1 binds IGF1R.
- IGF1R activates PIK3CA group by phosphorylation.
- PIK3CA group indirectly activates PDPK1.
- AKT1/AKT2/AKT3 indirectly activates MTOR.
- MTOR activates RPS6KB2/RPS6KB1 by phosphorylation.
- RPS6KB2/RPS6KB1 activates the complex of EIF4B + RPS6.
- PDPK1 indirectly activates RPS6KB2/RPS6KB1.
- EGFR indirectly activates CASP3 and MAPK3/MAPK1.
- MAPK3/MAPK1 indirectly induces expression of CDKN1A/118970122 [CDKN1A].
- ERBB2/ERBB3/ERBB4 indirectly inhibits CTNNB1, MYC and HIF1A.
- MYC induces expression of TFAP4.
- TFAP4 inhibits CDKN1A/118970122 [CDKN1A].
- CTNNB1 induces expression of VEGFA.
- HIF1A induces expression of VEGFA.
- The complex of TLR2 + TLR4 indirectly induces expression of PDCD4, TNF and IL12B.
- MET binds CBL.
- CBL indirectly inhibits MYC, CTNNB1 and HIF1A.
- CBL indirectly induces expression of TIMP3 and THBS1.
- THBS1 inhibits MMP2 and MMP9.
- MMP2 inhibits VEGFA.
- VEGFA inhibits KDR.
- MMP9 inhibits VEGFA.
- TIMP3 inhibits MMP2 and MMP9.
- Heparan sulfate binds WNT1 group (WNT1, WNT2, WNT2B, WNT3, WNT3A, WNT4, WNT5B, WNT5A, WNT6, WNT7A, WNT8A, WNT8B, WNT9A, WNT9B, WNT10A, WNT10B, WNT11, WNT16).
- WNT1 group activates FZD2 group.
- GPC3 activates IGF2 and WNT1 group.
- IGF2 activates IGF1R.
- IGF1R indirectly activates MAPK3/MAPK1 by phosphorylation.
- SHH/IHH binds Heparan sulfate.
- SHH/IHH activates GPC3.
- SHH/IHH dissociates from PTCH1.
- PTCH1 binds SMO.
- LUM activates FASLG.
- LUM inhibits MDM2 and TGFB2.
- TGFB2 indirectly activates SMAD2 by phosphorylation.
- MDM2 inhibits TP53/118974052 [TP53].
- HSPG2 activates ITGA2/ITGB1/118970953 [ITGB1] and VEGFA.
- HSPG2 changes state to HSPG2.
- ITGA2/ITGB1/118970953 [ITGB1] activates PTPN6 and PRKACB.
- PTPN6 inhibits KDR by dephosphorylation.
- PRKACB activates PTK2 by phosphorylation.
- PTK2 activates MAPK12/MAPK13/MAPK14.
- MAPK12/MAPK13/MAPK14 activates HSPB2 by phosphorylation.
- VEGFA activates KDR.
- Heparan sulfate binds VEGFA.

## Genes
- CD44 (108408433): CD44 antigen isoform X1 [K06256]
- SRC (108401592): proto-oncogene tyrosine-protein kinase Src isoform X1 [K05704; EC 2.7.10.2]
- HCLS1 (108407295): hematopoietic lineage cell-specific protein [K06106]
- ERBB2 (108390012): receptor tyrosine-protein kinase erbB-2 isoform X1 [K05083; EC 2.7.10.1]
- GRB2 (108400653): growth factor receptor-bound protein 2 [K04364]
- VAV2 (108388194): guanine nucleotide exchange factor VAV2 isoform X1 [K05730]
- VAV1 (108401794): proto-oncogene vav isoform X1 [K05730]
- VAV3 (108394631): guanine nucleotide exchange factor VAV3 isoform X2 [K05730]
- HRAS (108408627): GTPase HRas isoform X1 [K02833]
- 118967667: GTPase HRas-like isoform X1 [K02833]
- KRAS (108395842): GTPase KRas isoform X1 [K07827]
- NRAS (108398047): GTPase NRas [K07828]
- RRAS (108400295): ras-related protein R-Ras isoform X2 [K07829]
- RRAS2 (108393784): ras-related protein R-Ras2 [K07830]
- MRAS (108406677): ras-related protein M-Ras isoform X1 [K07831]
- BRAF (108387830): serine/threonine-protein kinase B-raf isoform X1 [K04365; EC 2.7.11.1]
- 108394305: LOW QUALITY PROTEIN: serine/threonine-protein kinase B-raf-like [K04365; EC 2.7.11.1]
- RAF1 (108394341): RAF proto-oncogene serine/threonine-protein kinase isoform X1 [K04366; EC 2.7.11.1]
- ARAF (108398550): serine/threonine-protein kinase A-Raf isoform X2 [K08845; EC 2.7.11.1]
- MAP2K1 (108392139): dual specificity mitogen-activated protein kinase kinase 1 isoform X1 [K04368; EC 2.7.12.2]
- MAP2K2 (108385046): dual specificity mitogen-activated protein kinase kinase 2 isoform X3 [K04369; EC 2.7.12.2]
- MAPK3 (108398454): mitogen-activated protein kinase 3 [K04371; EC 2.7.11.24]
- MAPK1 (108400663): mitogen-activated protein kinase 1 isoform X1 [K04371; EC 2.7.11.24]
- RAC1 (108407595): ras-related C3 botulinum toxin substrate 1 isoform X1 [K04392]
- IQGAP1 (108403848): ras GTPase-activating-like protein IQGAP1 [K16848]
- CDC42 (108391531): cell division control protein 42 homolog isoform X1 [K04393]
- ELK1 (108401876): ETS domain-containing protein Elk-1 isoform X2 [K04375]
- ESR1 (108405771): estrogen receptor [K08550]
- CCND1 (108388480): G1/S-specific cyclin-D1 [K04503]
- ACTB (108399416): actin, cytoplasmic 1 [K05692]
- ACTG1 (108409874): actin, cytoplasmic 2 [K05692]
- FLNA (108387997): filamin-A isoform X2 [K04437]
- 118967041: filamin-A isoform X1 [K04437]
- PAK1 (108384279): serine/threonine-protein kinase PAK 1 [K04409; EC 2.7.11.1]
- TIAM1 (108387898): rho guanine nucleotide exchange factor TIAM1 isoform X1 [K05731]
- ARHGEF1 (108393666): rho guanine nucleotide exchange factor 1 isoform X4 [K12330]
- RHOA (108383250): transforming protein RhoA [K04513]
- ROCK1 (108391302): rho-associated protein kinase 1 isoform X3 [K04514; EC 2.7.11.39]
- ROCK2 (108409101): rho-associated protein kinase 2 isoform X1 [K17388; EC 2.7.11.39]
- ANK2 (108383769): ankyrin-2 isoform X1 [K09255]
- ANK3 (108384203): ankyrin-3 isoform X6 [K09259]
- GAB1 (108409341): GRB2-associated-binding protein 1 isoform X6 [K09593]
- PIK3CA (108406544): phosphatidylinositol 4,5-bisphosphate 3-kinase catalytic subunit alpha isoform [K00922; EC 2.7.1.153]
- PIK3CD (108390365): phosphatidylinositol 4,5-bisphosphate 3-kinase catalytic subunit delta isoform isoform X1 [K00922; EC 2.7.1.153]
- PIK3CB (108400388): phosphatidylinositol 4,5-bisphosphate 3-kinase catalytic subunit beta isoform isoform X3 [K00922; EC 2.7.1.153]
- PIK3R2 (108383561): phosphatidylinositol 3-kinase regulatory subunit beta [K02649]
- PIK3R1 (108390475): phosphatidylinositol 3-kinase regulatory subunit alpha isoform X2 [K02649]
- PIK3R3 (108395975): phosphatidylinositol 3-kinase regulatory subunit gamma isoform X2 [K02649]
- AKT1 (108397433): RAC-alpha serine/threonine-protein kinase [K04456; EC 2.7.11.1]
- AKT2 (108390484): RAC-beta serine/threonine-protein kinase isoform X1 [K04456; EC 2.7.11.1]
- AKT3 (108393746): RAC-gamma serine/threonine-protein kinase isoform X2 [K04456; EC 2.7.11.1]
- SLC9A1 (108383513): sodium/hydrogen exchanger 1 isoform X1 [K05742]
- PPP1CB (108407321): serine/threonine-protein phosphatase PP1-beta catalytic subunit [K06269; EC 3.1.3.16]
- PPP1CA (108393155): serine/threonine-protein phosphatase PP1-alpha catalytic subunit [K06269; EC 3.1.3.16]
- PPP1CC (108400557): serine/threonine-protein phosphatase PP1-gamma catalytic subunit isoform X1 [K06269; EC 3.1.3.16]
- PPP1R12A (108408094): protein phosphatase 1 regulatory subunit 12A isoform X5 [K06270]
- PPP1R12C (108396329): protein phosphatase 1 regulatory subunit 12C isoform X3 [K17457]
- ARHGEF12 (108396063): rho guanine nucleotide exchange factor 12 isoform X1 [K07532]
- PLCE1 (108393532): 1-phosphatidylinositol 4,5-bisphosphate phosphodiesterase epsilon-1 isoform X2 [K05860; EC 3.1.4.11]
- ITPR1 (108395952): inositol 1,4,5-trisphosphate-gated calcium channel ITPR1 [K04958]
- ITPR2 (108403293): inositol 1,4,5-trisphosphate-gated calcium channel ITPR2 isoform X1 [K04959]
- ITPR3 (108402938): inositol 1,4,5-trisphosphate-gated calcium channel ITPR3 isoform X2 [K04960]
- CAMK2A (108385398): calcium/calmodulin-dependent protein kinase type II subunit alpha isoform X1 [K04515; EC 2.7.11.17]
- CAMK2B (108394027): calcium/calmodulin-dependent protein kinase type II subunit beta isoform X1 [K04515; EC 2.7.11.17]
- CAMK2G (108398760): calcium/calmodulin-dependent protein kinase type II subunit gamma isoform X1 [K04515; EC 2.7.11.17]
- CAMK2D (108400883): calcium/calmodulin-dependent protein kinase type II subunit delta isoform X1 [K04515; EC 2.7.11.17]
- NANOG (108392209): homeobox protein NANOG [K10164]
- DDX5 (108390226): probable ATP-dependent RNA helicase DDX5 [K12823; EC 5.6.2.7]
- DROSHA (108386293): ribonuclease 3 [K03685; EC 3.1.26.3]
- STAT3 (108386068): signal transducer and activator of transcription 3 isoform X1 [K04692]
- TWIST2 (108407243): twist-related protein 2 [K09069]
- TWIST1 (118973047): twist-related protein 1 [K09069]
- HOXD10 (108406554): homeobox protein Hox-D10 [K09295]
- 118972801: homeobox protein Hox-D10 [K09295]
- DCN (108391667): decorin [K04660]
- IGF1 (108410340): insulin-like growth factor 1 isoform X2 [K05459]
- IGF1R (108403280): insulin-like growth factor 1 receptor isoform X1 [K05087; EC 2.7.10.1]
- MTOR (108390746): serine/threonine-protein kinase mTOR isoform X1 [K07203; EC 2.7.11.1]
- PDPK1 (108399811): 3-phosphoinositide-dependent protein kinase 1 isoform X4 [K06276; EC 2.7.11.1]
- RPS6KB2 (108393161): ribosomal protein S6 kinase beta-2 isoform X2 [K04688; EC 2.7.11.1]
- RPS6KB1 (108401175): ribosomal protein S6 kinase beta-1 isoform X1 [K04688; EC 2.7.11.1]
- EIF4B (108402987): eukaryotic translation initiation factor 4B isoform X1 [K03258]
- RPS6 (108400412): small ribosomal subunit protein eS6 [K02991]
- EGFR (108397962): epidermal growth factor receptor isoform X6 [K04361; EC 2.7.10.1]
- CAV1 (108399323): caveolin-1 isoform X1 [K06278]
- CAV2 (108399324): caveolin-2 isoform X1 [K12958]
- 118973391: caveolin-2-like [K12958]
- CAV3 (108401772): caveolin-3 [K12959]
- CD63 (108395927): CD63 antigen isoform X1 [K06497]
- CDKN1A (108385913): cyclin-dependent kinase inhibitor 1 [K06625]
- 118970122: cyclin-dependent kinase inhibitor 1A [K06625]
- CASP3 (108389793): caspase-3 [K02187; EC 3.4.22.56]
- TGFB1 (108383720): transforming growth factor beta-1 proprotein isoform X1 [K13375]
- TLR2 (108390634): toll-like receptor 2 [K10159]
- TLR4 (108400680): toll-like receptor 4 isoform X1 [K10160]
- PDCD4 (108390280): programmed cell death protein 4 isoform X1 [K16865]
- TNF (108397877): tumor necrosis factor [K03156]
- IL12B (108409190): interleukin-12 subunit beta [K05425]
- ERBB3 (108398133): receptor tyrosine-protein kinase erbB-3 isoform X1 [K05084; EC 2.7.10.1]
- ERBB4 (108400921): receptor tyrosine-protein kinase erbB-4 isoform X1 [K05085; EC 2.7.10.1]
- MYC (108399996): myc proto-oncogene protein [K04377]
- CTNNB1 (108387548): catenin beta-1 [K02105]
- HIF1A (108404522): hypoxia-inducible factor 1-alpha [K08268]
- TFAP4 (108406466): transcription factor AP-4 isoform X2 [K09108]
- VEGFA (108407135): vascular endothelial growth factor A, long form [K05448]
- KDR (108400781): vascular endothelial growth factor receptor 2 isoform X6 [K05098; EC 2.7.10.1]
- MET (108399322): hepatocyte growth factor receptor isoform X1 [K05099; EC 2.7.10.1]
- CBL (108409307): E3 ubiquitin-protein ligase CBL isoform X1 [K04707; EC 2.3.2.27]
- TIMP3 (108392201): metalloproteinase inhibitor 3 [K16866]
- THBS1 (108400147): thrombospondin-1 isoform X1 [K16857]
- MMP2 (108387896): 72 kDa type IV collagenase [K01398; EC 3.4.24.24]
- MMP9 (108392902): matrix metalloproteinase-9 [K01403; EC 3.4.24.35]
- LUM (108391666): lumican [K08122]
- FASLG (108401438): tumor necrosis factor ligand superfamily member 6 [K04389]
- MDM2 (108394490): E3 ubiquitin-protein ligase Mdm2 isoform X1 [K06643; EC 2.3.2.27]
- TP53 (108404266): cellular tumor antigen p53 [K04451]
- 118974052: cellular tumor antigen p53 [K04451]
- TGFB2 (108403151): transforming growth factor beta-2 proprotein isoform X1 [K13376]
- SMAD2 (108400736): mothers against decapentaplegic homolog 2 isoform X1 [K04500]
- HPSE (108394108): heparanase isoform X1 [K07964; EC 3.2.1.166]
- HPSE2 (108385480): inactive heparanase-2 [K07965; EC 3.2.1.-]
- PLAU (108398766): urokinase-type plasminogen activator [K01348; EC 3.4.21.73]
- PLAUR (108408859): urokinase plasminogen activator surface receptor isoform X3 [K03985]
- COL1A2 (108398405): collagen alpha-2(I) chain [K06236]
- COL1A1 (108385124): collagen alpha-1(I) chain [K06236]
- ITGA2 (108386296): integrin alpha-2 isoform X1 [K06481]
- ITGB1 (108397161): integrin beta-1 isoform X1 [K05719]
- 118970953: integrin beta-1-like [K05719]
- VTN (108396937): vitronectin [K06251]
- ITGAV (108396573): integrin alpha-V isoform X1 [K06487]
- ITGB3 (108401068): integrin beta-3 isoform X1 [K06493]
- FN1 (108407058): fibronectin isoform X1 [K05717]
- ITGB5 (108410150): integrin beta-5 isoform X1 [K06588]
- HGF (108399212): hepatocyte growth factor isoform X1 [K05460]
- WNT1 (108383443): proto-oncogene Wnt-1 [K03209]
- FZD7 (108386027): frizzled-7 [K02432]
- 108384294: frizzled 1/7 [K02432]
- FZD1 (118972654): frizzled-1 [K02432]
- FZD2 (108403667): frizzled-2 [K02235]
- FZD3 (108406043): frizzled-3 isoform X1 [K02329]
- FZD4 (108395112): frizzled-4 [K02354]
- FZD5 (108395847): frizzled-5 [K02375]
- FZD8 (108397709): frizzled-8 [K02375]
- FZD6 (108386613): frizzled-6 isoform X2 [K02376]
- FZD9 (108397276): frizzled-9 [K02842]
- FZD10 (108399714): frizzled-10 [K02842]
- ITGA5 (108408507): integrin alpha-5 isoform X1 [K06484]
- SDC2 (108395517): syndecan-2 isoform X3 [K16336]
- EZR (108392602): ezrin [K08007]
- RDX (108407034): radixin isoform X1 [K05762]
- 108404241: radixin-like [K05762]
- MSN (108390646): moesin [K05763]
- SDC4 (108384925): syndecan-4 [K16338]
- 118970218: syndecan-4-like [K16338]
- FGFR1 (108403050): fibroblast growth factor receptor 1 isoform X1 [K04362; EC 2.7.10.1]
- FRS2 (108405521): fibroblast growth factor receptor substrate 2 [K12461]
- 108405695: tyrosine-protein phosphatase non-receptor type 11-like isoform X1 [K07293; EC 3.1.3.48]
- SOS2 (108391894): son of sevenless homolog 2 isoform X1 [K03099]
- SOS1 (108385648): son of sevenless homolog 1 isoform X1 [K03099]
- PLCG1 (108407248): 1-phosphatidylinositol 4,5-bisphosphate phosphodiesterase gamma-1 isoform X3 [K01116; EC 3.1.4.11]
- PLCG2 (108400464): 1-phosphatidylinositol 4,5-bisphosphate phosphodiesterase gamma-2 isoform X1 [K05859; EC 3.1.4.11]
- PRKCA (108387768): protein kinase C alpha type isoform X2 [K02677; EC 2.7.11.13]
- PRKCB (108385666): protein kinase C beta type isoform X1 [K19662; EC 2.7.11.13]
- PRKCG (108395733): protein kinase C gamma type [K19663; EC 2.7.11.13]
- NUDT16L1 (108386874): tudor-interacting repair regulator protein [K16867]
- 118971740: tudor-interacting repair regulator protein-like [K16867]
- PXN (108397691): paxillin isoform X1 [K05760]
- PTK2 (108394624): focal adhesion kinase 1 isoform X1 [K05725; EC 2.7.10.2]
- HBEGF (108392132): proheparin-binding EGF-like growth factor [K08523]
- GPC1 (108383842): glypican-1 isoform X1 [K08107]
- IGF2 (108402612): insulin-like growth factor 2 isoform X1 [K13769]
- GPC3 (108396072): glypican-3 [K08109]
- WNT2 (108393959): protein Wnt-2 [K00182]
- WNT2B (108398947): protein Wnt-2b isoform X2 [K00182]
- WNT3 (108388938): proto-oncogene Wnt-3 isoform X1 [K00312]
- WNT3A (108398816): protein Wnt-3a [K00312]
- WNT4 (108391532): protein Wnt-4 isoform X1 [K00408]
- WNT5B (108397016): protein Wnt-5b isoform X3 [K00444]
- WNT5A (108403168): protein Wnt-5a isoform X1 [K00444]
- WNT6 (108390505): protein Wnt-6 [K00445]
- WNT7A (108404182): protein Wnt-7a isoform X2 [K00572]
- WNT8A (108410319): protein Wnt-8a [K00714]
- WNT8B (108409584): protein Wnt-8b [K00714]
- WNT9A (108398815): protein Wnt-9a isoform X1 [K01064]
- WNT9B (108388856): protein Wnt-9b [K01064]
- WNT10A (108390506): protein Wnt-10a isoform X1 [K01357]
- WNT10B (108383428): protein Wnt-10b [K01357]
- WNT11 (108405770): protein Wnt-11 [K01384]
- WNT16 (108406833): protein Wnt-16 [K01558]
- SHH (108406980): sonic hedgehog protein [K11988]
- IHH (108392422): indian hedgehog protein [K11989]
- PTCH1 (108383415): protein patched homolog 1 isoform X3 [K06225]
- SMO (108409883): smoothened homolog isoform X1 [K06226]
- HSPG2 (108391519): basement membrane-specific heparan sulfate proteoglycan core protein isoform X1 [K06255]
- 108404831: cathepsin L1-like [K01365; EC 3.4.22.15]
- 108404832: cathepsin L1-like isoform X2 [K01365; EC 3.4.22.15]
- 108398556: cathepsin L1 isoform X1 [K01365; EC 3.4.22.15]
- CTSV (118967047): cathepsin L2 isoform X1 [K01365; EC 3.4.22.15]
- 108388261: LOW QUALITY PROTEIN: cathepsin L1-like [K01365; EC 3.4.22.15]
- PRKACB (108408343): cAMP-dependent protein kinase catalytic subunit beta isoform X1 [K04345; EC 2.7.11.11]
- MAPK12 (108395598): mitogen-activated protein kinase 12 isoform X9 [K04441; EC 2.7.11.24]
- MAPK13 (108394635): mitogen-activated protein kinase 13 isoform X1 [K04441; EC 2.7.11.24]
- MAPK14 (108394636): mitogen-activated protein kinase 14 isoform X1 [K04441; EC 2.7.11.24]
- HSPB2 (108396504): heat shock protein beta-2 [K09543]
- PTPN6 (108384835): tyrosine-protein phosphatase non-receptor type 6 isoform X3 [K05697; EC 3.1.3.48]

## Compounds on the reference map, across all species
Dermatan sulfate; Keratan sulfate; Chondroitin sulfate; Heparan sulfate; Hyaluronic acid; Binding domain for FGF2 in heparin/heparan sulfate; Binding domain for HGF in heparin/heparan sulfate

This pathway is Proteoglycans in cancer - Manis javanica (Malayan pangolin).
KEGG pathway mjv05205
Class: Human Diseases > Cancer: overview

Many proteoglycans (PGs) in the tumor microenvironment have been shown to be key macromolecules that contribute to biology of various types of cancer including proliferation, adhesion, angiogenesis and metastasis, affecting tumor progress. The four main types of proteoglycans include hyaluronan (HA), which does not occur as a PG but in free form, heparan sulfate proteoglycans (HSPGs), chondroitin sulfate proteoglycans (CSPGs), dematan sulfate proteoglycans (DSPG) and keratan sulfate proteoglycans (KSPGs). Among these proteoglycans such as HA, acting with CD44, promotes tumor cell growth and migration, whereas other proteoglycans such as syndecans (-1~-4), glypican (-1, -3) and perlecan may interact with growth factors, cytokines, morphogens and enzymes through HS chains, also leading to tumor growth and invasion. In contrast, some of the small leucine-rich proteolgycans, such as decorin and lumican, can function as tumor repressors, and modulate the signaling pathways by the interaction of their core proteins and multiple receptors.

## Related pathways
- MAPK signaling pathway; Calcium signaling pathway; HIF-1 signaling pathway; mTOR signaling pathway; PI3K-Akt signaling pathway; Apoptosis; Wnt signaling pathway; Hedgehog signaling pathway; TGF-beta signaling pathway; VEGF signaling pathway; Focal adhesion; Adherens junction; Regulation of actin cytoskeleton
